# ABCC2
Organism: Homo sapiens
Evidence: text mining, prediction, high-throughput screens or automatic expansion of pathway diagrams; not curated as such by hand
Identifier: Q92887
Protein name: ATP-binding cassette sub-family C member 2

Text-mined or predicted regulation:
1. NR1I2 (Nuclear receptor subfamily 1 group I member 2) induces transcription of ABCC2 [ExTRI; PMID 11706036, 11836020, 21733184, 24498169]
2. NR1I3 (Nuclear receptor subfamily 1 group I member 3) induces transcription of ABCC2 [ExTRI, GEREDB; PMID 11706036, 15833929, 18334180, 24498169]
3. NFE2L2 (Nuclear factor erythroid 2-related factor 2) induces transcription of ABCC2 [ExTRI, ReMap, DoRothEA confidence D; PMID 16426233, 16806086, 18038766]
4. YBX1 (Y-box-binding protein 1) induces transcription of ABCC2 [ExTRI; PMID 12963034, 22361279]
5. AHR (Aryl hydrocarbon receptor) induces transcription of ABCC2 [GEREDB; PMID 15833929]
6. CEBPG (CCAAT/enhancer-binding protein gamma) induces transcription of ABCC2 [ExTRI; PMID 19010343]
7. ESR1 (Estrogen receptor) induces transcription of ABCC2 [GEREDB; PMID 15456840]
8. FOXA2 (Hepatocyte nuclear factor 3-beta) induces transcription of ABCC2 [ExTRI; PMID 20576918]
9. FOXM1 (Forkhead box protein M1) induces transcription of ABCC2 [ExTRI; PMID 19010343]
10. HNF1B (Hepatocyte nuclear factor 1-beta) induces transcription of ABCC2 [ExTRI; PMID 17210751]
11. NR3C1 (Glucocorticoid receptor) induces transcription of ABCC2 [GEREDB; PMID 10526169]
12. ONECUT1 (Hepatocyte nuclear factor 6) induces transcription of ABCC2 [ExTRI; PMID 19010343]
13. SP1 (Transcription factor Sp1) induces transcription of ABCC2 [ExTRI; PMID 11557127]
14. Transcription factors without a cited paper, each regulates transcription of ABCC2: BACH1, GLYR1, TCF7L2, ZZZ3 [ReMap, DoRothEA confidence D]; CEBPA, CTCF, E2F1, FOXA1, GATA2, MITF, STAT1, TFAP2C [PAZAR, DoRothEA confidence D]; EP300, JUND [ENCODE-proximal]; FOS [ENCODE-proximal, PAZAR, DoRothEA confidence D]